Pyridoxal 5'-phosphate salvage in Camponotus floridanus

Class: Cofactor metabolism. Proteins placed by automatic annotation (unreviewed entries).

Sub-pathway: pyridoxal 5'-phosphate from pyridoxal
Step 1 of 1: pyridoxal kinase (EC 2.7.1.35). Genes: EAG_15306 (E2AHV9)
  pyridoxal + ATP = pyridoxal 5'-phosphate + ADP + H(+) [RHEA:10224]
  pyridoxamine + ATP = pyridoxamine 5'-phosphate + ADP + H(+) [RHEA:25104]
  pyridoxine + ATP = pyridoxine 5'-phosphate + ADP + H(+) [RHEA:25108]

Not placed at a step:
Other members. Genes: EAG_07998 (E2AIC3)
